Phospholipid metabolism in Mediterraneibacter torques

Class: Lipid metabolism. Proteins placed by automatic annotation (unreviewed entries).

Member: acyl phosphate:glycerol-3-phosphate acyltransferase (EC 2.3.1.275). Genes: plsY (RTSSTS7063_02432, A0A656CP22)
  an acyl phosphate + sn-glycerol 3-phosphate = a 1-acyl-sn-glycero-3-phosphate + phosphate [RHEA:34075]
Member: phosphate acyltransferase (EC 2.3.1.274). Genes: plsX (RTSSTS7063_02752, A0A564UP91)
  a fatty acyl-[ACP] + phosphate = an acyl phosphate + holo-[ACP] [RHEA:42292]
